C4 acid pathway in Triticum aestivum

Class: Photosynthesis. Proteins placed by automatic annotation (unreviewed entries).

Member: glycine transaminase (EC 2.6.1.4); alanine--glyoxylate transaminase (EC 2.6.1.44). Genes: LOC123188854 (W5AUD8)
  glycine + 2-oxoglutarate = glyoxylate + L-glutamate [RHEA:14089]
  glyoxylate + L-alanine = glycine + pyruvate [RHEA:24248]
Member: alanine transaminase (EC 2.6.1.2). Genes: LOC123052946 (A0A1D5UH29), LOC123188854 (A0A341QYC0), LOC123190806 (A0A3B5XVF6), LOC123111103 (A0A3B5YT90), TraesCS1D02G086700 (A0A3B5ZPT1)
  L-alanine + 2-oxoglutarate = pyruvate + L-glutamate [RHEA:19453]
Member: alanine--glyoxylate transaminase (EC 2.6.1.44); glycine transaminase (EC 2.6.1.4). Genes: LOC123045110 (A0A3B6C5N4)
  glyoxylate + L-alanine = glycine + pyruvate [RHEA:24248]
  glycine + 2-oxoglutarate = glyoxylate + L-glutamate [RHEA:14089]
Other members. Genes: LOC123112019 (W5FER5), LOC123121568 (W5FWW5), LOC123103792 (A0A1D5YM85), TaBQsd1 (A0A218PGY7), TaCQsd1 (A0A218PH01), LOC543047 (A0A3B6AUE3), LOC123044204 (A0A3B6C2J0), LOC123052079 (A0A3B6D9C7), LOC123102318 (A0A3B6KAL0), TraesCS5B02G066600 (A0A3B6LGU0), LOC123119500 (A0A3B6MLI7)
